Glycolysis and Gluconeogenesis in Ricinus communis

Organism: Ricinus communis. PlantSEED functional roles with their genes and reactions; genes were assigned by protein similarity to curated Arabidopsis enzymes.

NAD-dependent malic enzyme (EC 1.1.1.38)
  genes: 29709.m001210, 30174.m008988
  NAD + L-Malate <=> NADH + CO2 + Pyruvate
Pyruvate kinase (EC 2.7.1.40)
  genes: 29827.m002563, 30169.m006558, 29815.m000503, 28448.m000357, 29844.m003195, 30099.m001687, 30099.m001688, 28842.m000927, 29950.m001161, 30131.m07299
  ATP + Pyruvate <=> ADP + Phosphoenolpyruvate + H+
Phosphoenolpyruvate carboxylase (EC 4.1.1.31)
  genes: 29738.m001022, 29645.m000074, 29634.m002165, 29983.m003317
  Phosphoenolpyruvate + H2CO3 => Phosphate + Oxaloacetate
Phosphoenolpyruvate carboxykinase [ATP] (EC 4.1.1.49)
  genes: 30170.m013617, 28179.m000466, 28179.m000470
  ATP + Oxaloacetate <=> ADP + CO2 + Phosphoenolpyruvate
Enolase (EC 4.2.1.11)
  genes: 29751.m001807, 29092.m000447, 30147.m014180, 30174.m009039
  2-Phospho-D-glycerate <=> H2O + Phosphoenolpyruvate
Pyruvate,phosphate dikinase (EC 2.7.9.1)
  genes: 29726.m003947
  ATP + Phosphate + Pyruvate <=> PPi + AMP + Phosphoenolpyruvate + H+
NADP-dependent malic enzyme (EC 1.1.1.40)
  genes: 29912.m005447, 29794.m003406, 30146.m003510
  NADP + L-Malate <=> NADPH + CO2 + Pyruvate
Malate dehydrogenase (EC 1.1.1.37)
  genes: 29900.m001590, 30099.m001624, 28830.m000233, 30138.m004069, 30150.m000471, 29200.m000164, 29200.m000165, 30174.m008801
  NAD + L-Malate <=> NADH + Oxaloacetate + H+
Glycerol-3-phosphate dehydrogenase [NAD+] (EC 1.1.1.8)
  genes: 29729.m002373, 29344.m000105, 30131.m007256, 29633.m000917
  NAD + Glycerol-3-phosphate <=> NADH + H+ + Glycerone-phosphate
Fructose-bisphosphate aldolase class I (EC 4.1.2.13)
  genes: 30131.m007128, 28623.m000391, 29660.m000779, 30154.m001149, 29988.m000122, 29092.m000460
  beta-D-Fructose 1,6-bisphosphate <=> Glycerone-phosphate + Glyceraldehyde3-phosphate
  Sedoheptulose 1,7-bisphosphate <=> Glycerone-phosphate + D-Erythrose4-phosphate
Triosephosphate isomerase (EC 5.3.1.1)
  genes: 29711.m000323, 27383.m000156, 32915.m000014
  Glyceraldehyde3-phosphate <=> Glycerone-phosphate
Non-phosphorylating glyceraldehyde-3-phosphate dehydrogenase (NADP) (EC 1.2.1.9)
  genes: 27519.m000110, 30110.m000729, 29737.m001211, 29848.m004549
  H2O + NADP + Glyceraldehyde3-phosphate => NADPH + 2 H+ + 3-Phosphoglycerate
Phosphoglycerate kinase (EC 2.7.2.3)
  genes: 30169.m006297, 30169.m006296
  ATP + 3-Phosphoglycerate <=> ADP + 1,3-Bisphospho-D-glycerate
NAD-dependent glyceraldehyde-3-phosphate dehydrogenase (EC 1.2.1.12)
  genes: 30169.m006270, 30147.m013783, 30190.m010986, 30131.m006931, 30170.m013796
  NAD + Phosphate + Glyceraldehyde3-phosphate <=> NADH + H+ + 1,3-Bisphospho-D-glycerate
NADPH-dependent glyceraldehyde-3-phosphate dehydrogenase (EC 1.2.1.13)
  genes: 30131.m006931, 30170.m013796
  NADP + Phosphate + Glyceraldehyde3-phosphate <=> NADPH + H+ + 1,3-Bisphospho-D-glycerate
Protein CP12, regulation of Calvin cycle via association/dissociation of PRK/CP12/GAPDH complex
  genes: 30170.m014244, 30076.m004658
  NADP + Phosphate + Glyceraldehyde3-phosphate <=> NADPH + H+ + 1,3-Bisphospho-D-glycerate
  ATP + D-Ribulose5-phosphate <=> ADP + H+ + D-Ribulose 1,5-bisphosphate
2,3-bisphosphoglycerate-dependent phosphoglycerate mutase (EC 5.4.2.11)
  genes: 29908.m005996
  2-Phospho-D-glycerate <=> 3-Phosphoglycerate
2,3-bisphosphoglycerate-independent phosphoglycerate mutase (EC 5.4.2.12)
  genes: 30167.m000859, 30073.m002196
  2-Phospho-D-glycerate <=> 3-Phosphoglycerate
Hexokinase (EC 2.7.1.1)
  genes: 30169.m006483, 29912.m005437, 30146.m003501
  ATP + beta-D-Glucose <=> ADP + H+ + beta-D-Glucose 6-phosphate
  ATP + MANNOSE <=> ADP + H+ + D-mannose-6-phosphate
  ATP + alpha-D-Galactose <=> ADP + H+ + D-Galactose 1-phosphate
  ATP + alpha-D-Glucose <=> ADP + H+ + alpha-D-Glucose 6-phosphate
  ATP + beta-D-Fructose <=> ADP + H+ + beta-D-Fructose 6-phosphate
Glucose-6-phosphate isomerase (EC 5.3.1.9)
  genes: 29908.m006236, 30170.m014025
  beta-D-Glucose 6-phosphate <=> D-fructose-6-phosphate
  alpha-D-Glucose 6-phosphate <=> beta-D-Fructose 6-phosphate
Glycerol-3-phosphate dehydrogenase (EC 1.1.5.3)
  genes: 29745.m000373
  Glycerol-3-phosphate + Ubiquinone-8 => Glycerone-phosphate + Ubiquinol-8
Pyrophosphate-dependent fructose 6-phosphate-1-kinase (EC 2.7.1.90)
  genes: 30170.m013807, 29842.m003527
  PPi + beta-D-Fructose 6-phosphate <=> Phosphate + H+ + beta-D-Fructose 1,6-bisphosphate
Fructose-1,6-bisphosphatase, type I (EC 3.1.3.11)
  genes: 29576.m000229, 27798.m000608, 29506.m000172
  H2O + beta-D-Fructose 1,6-bisphosphate <=> Phosphate + beta-D-Fructose 6-phosphate
6-phosphofructokinase (EC 2.7.1.11)
  genes: 27749.m000346, 29836.m000568, 29794.m003374, 30147.m014328, 29912.m005351, 30146.m003489
  ATP + beta-D-Fructose 6-phosphate <=> ADP + H+ + beta-D-Fructose 1,6-bisphosphate
Sugar-terminal-phosphatase (EC 3.1.3.9/ EC 3.1.3.58)
  genes: 29628.m000769, 29628.m000768, 29794.m003415
  H2O + alpha-D-Glucose 6-phosphate => Phosphate + alpha-D-Glucose

Class: Central Carbon

MetaCyc pathways covered: gluconeogenesis I; glycolysis I (from glucose 6-phosphate); glycolysis IV (plant cytosol); glycolysis II (from fructose 6-phosphate); glycerol-3-phosphate shuttle